Organism: Salmonirosea aquatica. Proteins placed by automatic annotation (unreviewed entries).

Sub-pathway: FMN from riboflavin (ATP route)
Step 1 of 1: riboflavin kinase (EC 2.7.1.26); FAD synthase (EC 2.7.7.2). Genes: GBK04_26435 (A0A7C9FFK8)
  riboflavin + ATP = FMN + ADP + H(+) [RHEA:14357]
  FMN + ATP + H(+) = FAD + diphosphate [RHEA:17237]

Pathway: FMN biosynthesis (cofactor biosynthesis) in Salmonirosea aquatica.
